Acarbose and validamycin biosynthesis - Corynebacterium gottingense
KEGG pathway cgoi00525
Organism: Corynebacterium gottingense (Prokaryotes > Bacteria > Actinomycetota > Corynebacterium)
Genes are placed on KEGG's reference pathway by orthology. The organism may not use every step.
Only part of this genome's gene assignments is listed here.
Class: Metabolism > Biosynthesis of other secondary metabolites

Reactions
* D-Glucose 1-phosphate => dTDP-glucose. dTTP + D-Glucose 1-phosphate <=> Diphosphate + dTDP-glucose (R02328, EC 2.7.7.24). Catalysed by glucose-1-phosphate thymidylyltransferase: rmlA1 (CGOTT_01125).
* dTDP-glucose => dTDP-4-oxo-6-deoxy-D-glucose. dTDP-glucose <=> dTDP-4-oxo-6-deoxy-D-glucose + H2O (R06513, EC 4.2.1.46). Catalysed by dTDP-glucose 4,6-dehydratase: rmlB (CGOTT_01140).
